LPS lipid A biosynthesis in Prevotella koreensis

Class: Bacterial outer membrane biogenesis. Proteins placed by automatic annotation (unreviewed entries).

Member: UDP-3-O-(3-hydroxymyristoyl)glucosamine N-acyltransferase (EC 2.3.1.191). Genes: lpxD (EHV08_02110, A0A432LHT1)
  a UDP-3-O-[(3R)-3-hydroxyacyl]-alpha-D-glucosamine + a (3R)-hydroxyacyl-[ACP] = a UDP-2-N,3-O-bis[(3R)-3-hydroxyacyl]-alpha-D-glucosamine + holo-[ACP] + H(+) [RHEA:53836]
